Gluconeogenesis in Methylotuvimicrobium alcaliphilum 20Z

Class: Carbohydrate biosynthesis. Proteins placed by automatic annotation (unreviewed entries).

Member: fructose-bisphosphatase (EC 3.1.3.11). Genes: fbp (MEALZ_2859, G4T0D3)
  beta-D-fructose 1,6-bisphosphate + H2O = beta-D-fructose 6-phosphate + phosphate [RHEA:11064]
Member: pyruvate, water dikinase (EC 2.7.9.2). Genes: ppsA (MEALZ_1836, G4T1U0)
  pyruvate + ATP + H2O = phosphoenolpyruvate + AMP + phosphate + 2 H(+) [RHEA:11364]
Member: glucose-6-phosphate isomerase (EC 5.3.1.9). Genes: pgi (MEALZ_0104, G4SUI2)
  alpha-D-glucose 6-phosphate = beta-D-fructose 6-phosphate [RHEA:11816]
Member: triose-phosphate isomerase (EC 5.3.1.1). Genes: tpiA (MEALZ_1811, G4T1R5)
  D-glyceraldehyde 3-phosphate = dihydroxyacetone phosphate [RHEA:18585]
